Organism: Saccharopolyspora aridisoli. Proteins placed by automatic annotation (unreviewed entries).

Member: tRNA (guanine(46)-N(7))-methyltransferase (EC 2.1.1.33). Genes: trmB (E1161_10040, A0A4V2Y7X0)
  guanosine(46) in tRNA + S-adenosyl-L-methionine = N(7)-methylguanosine(46) in tRNA + S-adenosyl-L-homocysteine [RHEA:42708]

Pathway: N(7)-methylguanine-tRNA biosynthesis (trna modification) in Saccharopolyspora aridisoli.
